Cofactor and Prosthetic Group Biosynthesis in Pisciglobus halotolerans DSM 27630
Subsystem of EMBL GEMs Pisciglobus halotolerans DSM 27630, a genome-scale metabolic model of Pisciglobus halotolerans DSM 27630. It holds 67 reactions and 41 genes.
The model file names no subsystems; reactions are grouped by the subsystem or pathway that their identifiers have in BiGG, VMH, KEGG or MetaCyc, so a group may be only a fragment of its pathway.

reaction | equation | compartment | EC | gene rule | PMID
ADCL: 4-aminobenzoate synthase | 4-amino-4-deoxychorismate -> 4-Aminobenzoate + H+ + Pyruvate | cytosol | 4.1.3.38 | WP_092091465.1 | -
DXPS: 1-deoxy-D-xylulose 5-phosphate synthase | Glyceraldehyde 3-phosphate + H+ + Pyruvate -> CO2 + 1-deoxy-D-xylulose 5-phosphate | cytosol | 2.2.1.7 | - | -
DXPRIi: 1-deoxy-D-xylulose reductoisomerase | 1-deoxy-D-xylulose 5-phosphate + H+ + NADPH -> 2-C-methyl-D-erythritol 4-phosphate + NADP+ | cytosol | 1.1.1.267 | - | -
MEPCT: 2-C-methyl-D-erythritol 4-phosphate cytidylyltransferase | 2-C-methyl-D-erythritol 4-phosphate + CTP + H+ -> 4-(cytidine 5'-diphospho)-2-C-methyl-D-erythritol + Diphosphate | cytosol | 2.7.7.60 | WP_047393052.1 | -
CDPMEK: 4-(cytidine 5'-diphospho)-2-C-methyl-D-erythritol kinase | 4-(cytidine 5'-diphospho)-2-C-methyl-D-erythritol + ATP -> 2-phospho-4-(cytidine 5'-diphospho)-2-C-methyl-D-erythritol + ADP + H+ | cytosol | 2.7.1.148 | WP_092092883.1 | -
MECDPS: 2-C-methyl-D-erythritol 2,4-cyclodiphosphate synthase | 2-phospho-4-(cytidine 5'-diphospho)-2-C-methyl-D-erythritol -> 2-C-methyl-D-erythritol 2,4-cyclodiphosphate + CMP | cytosol | 4.6.1.12 | - | -
AMMQLT8: S-adenosylmethione:2-demthylmenaquinole methyltransferase (menaquinone 8) | 2-Demethylmenaquinol 8 + S-Adenosyl-L-methionine -> S-Adenosyl-L-homocysteine + H+ + Menaquinol 8 | cytosol | 2.1.1.163 | - | -
BTS3r: Biotin synthase | Dethiobiotin + 2 Sulfur <-> Biotin + Hydrogen sulfide | cytosol | 2.8.1.6 | - | -
DHFS: Dihydrofolate synthase | ATP + Dihydropteroate + L-Glutamate -> ADP + 7,8-Dihydrofolate + H+ + Phosphate | cytosol | 6.3.2.17 | WP_092091925.1 | -
DHFR: Dihydrofolate reductase | 7,8-Dihydrofolate + H+ + NADPH <-> NADP+ + 5,6,7,8-Tetrahydrofolate | cytosol | 1.5.1.3 | WP_092091420.1 | -
DHNCOAS: 1,4-dihydroxy-2-napthoyl-CoA synthase | H+ + O-Succinylbenzoyl-CoA -> 1,4-dihydroxy-2-napthoyl-CoA + H2O | cytosol | - | - | -
DHNCOAT: 1,4-dihydroxy-2-napthoyl-CoA thioesterase | 1,4-dihydroxy-2-napthoyl-CoA + H2O -> CoA + 1,4-Dihydroxy-2-naphthoate + H+ | cytosol | - | WP_092093753.1 | -
DHNAOT: 1,4-dihydroxy-2-naphthoate octaprenyltransferase | 1,4-Dihydroxy-2-naphthoate + All-trans-Octaprenyl diphosphate -> 2-Demethylmenaquinone 8 + CO2 + H+ + Diphosphate | cytosol | - | WP_092092386.1 | -
DMPPS: 1-hydroxy-2-methyl-2-(E)-butenyl 4-diphosphate reductase (dmpp) | H+ + 1-hydroxy-2-methyl-2-(E)-butenyl 4-diphosphate + NADH -> Dimethylallyl diphosphate + H2O + NAD+ | cytosol | 1.17.1.2 | WP_047391526.1 | -
DMATT: Dimethylallyltranstransferase | Dimethylallyl diphosphate + Isopentenyl diphosphate -> Geranyl diphosphate + Diphosphate | cytosol | 2.5.1.1 | WP_092092844.1 | -
GRTT: Geranyltranstransferase | Geranyl diphosphate + Isopentenyl diphosphate -> Farnesyl diphosphate + Diphosphate | cytosol | 2.5.1.10 | WP_092090742.1 or WP_092092844.1 | -
OCTDPS: Octaprenyl pyrophosphate synthase | Farnesyl diphosphate + 5 Isopentenyl diphosphate -> All-trans-Octaprenyl diphosphate + 5 Diphosphate | cytosol | 2.5.1.90 | - | -
IPDDI: Isopentenyl-diphosphate D-isomerase | Isopentenyl diphosphate <-> Dimethylallyl diphosphate | cytosol | 5.3.3.2 | WP_092091149.1 | -
GTHOr: Glutathione oxidoreductase | Oxidized glutathione + H+ + NADPH <-> 2 Reduced glutathione + NADP+ | cytosol | 1.8.1.7 | WP_092090739.1 or WP_092092808.1 | -
FALGTHLs: Formaldehyde glutathione ligase (spontaneous) | Formaldehyde + Reduced glutathione <-> Hydroxymethylglutathione | cytosol | 4.4.1.22 | none (spontaneous) | -
FALDH2: Formaldehyde dehydrogenase | Hydroxymethylglutathione + NAD+ <-> S-Formylglutathione + H+ + NADH | cytosol | 1.1.1, 1.1.1.284 | - | -
SFGTHi: S-Formylglutathione hydralase | S-Formylglutathione + H2O -> Formate + Reduced glutathione + H+ | cytosol | 3.1.2.12 | WP_092090840.1 | -
GTPCI: GTP cyclohydrolase I | GTP + H2O -> 2-Amino-4-hydroxy-6-(erythro-1,2,3-trihydroxypropyl)dihydropteridine triphosphate + Formate + H+ | cytosol | 3.5.4.16 | - | -
DNTPPA: Dihydroneopterin triphosphate pyrophosphatase | 2-Amino-4-hydroxy-6-(erythro-1,2,3-trihydroxypropyl)dihydropteridine triphosphate + H2O -> Dihydroneopterin monophosphate + H+ + Diphosphate | cytosol | 3.6.1.67 | WP_047391521.1 or WP_092090755.1 | -
DNMPPA: Dihydroneopterin monophosphate dephosphorylase | Dihydroneopterin monophosphate + H2O -> Dihydroneopterin + Phosphate | cytosol | 3.6.1.- | WP_047391521.1 or WP_092090755.1 | -
GTPDPK: GTP diphosphokinase | ATP + GTP -> AMP + Guanosine 3'-diphosphate 5'-triphosphate + H+ | cytosol | 2.7.6.5 | WP_092092035.1 or WP_092092291.1 | -
GDPTPDP: Guanosine 3'-diphosphate 5'-triphosphate 3'-diphosphatase | Guanosine 3'-diphosphate 5'-triphosphate + H2O -> GTP + Diphosphate | cytosol | 3.1.7.2 | - | -
HETZK: Hydroxyethylthiazole kinase | 4-Methyl-5-(2-hydroxyethyl)-thiazole + ATP -> 4-Methyl-5-(2-phosphoethyl)-thiazole + ADP + H+ | cytosol | 2.7.1.50 | - | -
TMPPP: Thiamine-phosphate diphosphorylase | 2-Methyl-4-amino-5-hydroxymethylpyrimidine diphosphate + 4-Methyl-5-(2-phosphoethyl)-thiazole + H+ -> Diphosphate + Thiamin monophosphate | cytosol | 2.5.1.3 | - | -
TMPK: Thiamine-phosphate kinase | ATP + Thiamin monophosphate -> ADP + Thiamine diphosphate | cytosol | 2.7.4.16 | - | -
TDP: Thiamin pyrophosphatase | H2O + Thiamine diphosphate -> H+ + Phosphate + Thiamin monophosphate | cytosol | 3.6.1.15 | - | -
HMPK1: Hydroxymethylpyrimidine kinase (ATP) | 4-Amino-5-hydroxymethyl-2-methylpyrimidine + ATP -> 4-Amino-2-methyl-5-phosphomethylpyrimidine + ADP + H+ | cytosol | 2.7.1.49 | WP_092090770.1 | -
PMPK: Phosphomethylpyrimidine kinase | 4-Amino-2-methyl-5-phosphomethylpyrimidine + ATP -> 2-Methyl-4-amino-5-hydroxymethylpyrimidine diphosphate + ADP | cytosol | 2.7.4.7 | WP_092090770.1 | -
2MAHMP: 2-Methyl-4-amino-5-hydroxymethylpyrimidine diphosphatase | 2-Methyl-4-amino-5-hydroxymethylpyrimidine diphosphate + H2O -> 4-Amino-2-methyl-5-phosphomethylpyrimidine + H+ + Phosphate | cytosol | - | WP_092091534.1 or WP_092092869.1 | -
IPDPS: 1-hydroxy-2-methyl-2-(E)-butenyl 4-diphosphate reductase (ipdp) | H+ + 1-hydroxy-2-methyl-2-(E)-butenyl 4-diphosphate + NADH -> H2O + Isopentenyl diphosphate + NAD+ | cytosol | 1.17.1.2 | WP_047391526.1 | -
MOHMT: 3-methyl-2-oxobutanoate hydroxymethyltransferase | 3-Methyl-2-oxobutanoate + H2O + 5,10-Methylenetetrahydrofolate -> 2-Dehydropantoate + 5,6,7,8-Tetrahydrofolate | cytosol | 2.1.2.11 | - | -
DPR: 2-dehydropantoate 2-reductase | 2-Dehydropantoate + H+ + NADPH -> NADP+ + (R)-Pantoate | cytosol | 1.1.1.169 | WP_092093260.1 | -
PANTS: Pantothenate synthase | Beta-Alanine + ATP + (R)-Pantoate -> AMP + H+ + (R)-Pantothenate + Diphosphate | cytosol | 6.3.2.1 | - | -
PNTK: Pantothenate kinase | ATP + (R)-Pantothenate -> D-4'-Phosphopantothenate + ADP + H+ | cytosol | 2.7.1.33 | WP_092091161.1 | -
PPNCL2: Phosphopantothenate-cysteine ligase | D-4'-Phosphopantothenate + CTP + L-Cysteine -> N-((R)-4-Phosphopantothenoyl)-L-cysteine + CMP + H+ + Diphosphate | cytosol | 6.3.2.5 | WP_092091514.1 | -
PPCDC: Phosphopantothenoylcysteine decarboxylase | N-((R)-4-Phosphopantothenoyl)-L-cysteine + H+ -> CO2 + Pantetheine 4'-phosphate | cytosol | 4.1.1.36 | WP_092091514.1 | -
PTPATi: Pantetheine-phosphate adenylyltransferase | ATP + H+ + Pantetheine 4'-phosphate -> Dephospho-CoA + Diphosphate | cytosol | 2.7.7.3 | WP_047390146.1 | -
DPCOAK: Dephospho-CoA kinase | ATP + Dephospho-CoA -> ADP + CoA + H+ | cytosol | 2.7.1.24 | WP_092092315.1 | -
NADDP: NAD diphosphatase | H2O + NAD+ -> AMP + 2 H+ + NMN | cytosol | 3.6.1.9 | WP_092092174.1 | -
NMNAT: Nicotinamide-nucleotide adenylyltransferase | ATP + H+ + NMN -> NAD+ + Diphosphate | cytosol | 2.7.7.18 | WP_092091968.1 | -
NADK: NAD kinase | ATP + NAD+ -> ADP + H+ + NADP+ | cytosol | 2.7.1.23 | WP_092092289.1 | -
NADPPPS: NADP phosphatase | H2O + NADP+ -> NAD+ + Phosphate | cytosol | 3.1.3.- | - | -
NADS1: NAD synthase (nh3) | ATP + Deamino-NAD+ + Ammonium -> AMP + H+ + NAD+ + Diphosphate | cytosol | 6.3.1.5 | WP_092091645.1 | -
NNAM: Nicotinamidase | H2O + Nicotinamide -> Nicotinate + Ammonium | cytosol | 3.5.1.19 | WP_092091907.1 | -
RBFK: Riboflavin kinase | ATP + Riboflavin -> ADP + FMN + H+ | cytosol | 2.7.1.26 | WP_092092013.1 | -
FMNAT: FMN adenylyltransferase | ATP + FMN + H+ -> FAD + Diphosphate | cytosol | 2.7.7.2 | WP_092092013.1 | -
FMNRx: FMN reductase | FMN + H+ + NADH -> Reduced FMN + NAD+ | cytosol | 1.5.1.42 | WP_092092220.1 or WP_092093810.1 | -
FMNRx2: FMN reductase | FMN + H+ + NADPH -> Reduced FMN + NADP+ | cytosol | 1.5.1.39 | WP_092092220.1 or WP_092093810.1 | -
RNMK: Ribosylnicotinamide kinase | ATP + N Ribosylnicotinamide C11H15N2O5 -> ADP + H+ + NMN | cytosol | 2.7.1.22 | WP_047392318.1 | -
5DOAN: 5'-deoxyadenosine nuclosidase | 5'-Deoxyadenosine + H2O -> 5'-deoxyribose + Adenine | cytosol | - | WP_047390086.1 | -
ALATA_D2: D-alanine transaminase | D-Alanine + Pyridoxal 5'-phosphate -> Pyridoxamine 5'-phosphate + Pyruvate | cytosol | - | WP_092092277.1 | -
HYPOE: Hypothetical enyme | H2O + Pyridoxamine 5'-phosphate -> Phosphate + Pyridoxamine | cytosol | 3.1.3.74 | WP_047392409.1 | -
PYAM5PO: Pyridoxamine 5'-phosphate oxidase | H2O + O2 + Pyridoxamine 5'-phosphate -> Hydrogen peroxide + Ammonium + Pyridoxal 5'-phosphate | cytosol | 1.4.3.5 | - | -
ALATA_L2: Alanine transaminase | L-Alanine + Pyridoxal 5'-phosphate -> Pyridoxamine 5'-phosphate + Pyruvate | cytosol | - | WP_092092277.1 | -
PYDXPP: Pyridoxal 5-phosphate phosphatase | H2O + Pyridoxal 5'-phosphate -> Phosphate + Pyridoxal | cytosol | 3.1.3.74 | WP_047390132.1 or WP_047392409.1 or WP_092092869.1 or WP_092093079.1 | -
PYDXK: Pyridoxal kinase | ATP + Pyridoxal -> ADP + H+ + Pyridoxal 5'-phosphate | cytosol | 2.7.1.35 | - | -
BTS5: Biotin synthase | [2Fe-2S] iron-sulfur cluster + S-Adenosyl-L-methionine + Dethiobiotin -> [2Fe-1S] desulfurated iron-sulfur cluster + Biotin + 5'-Deoxyadenosine + H+ + L-Methionine | cytosol | - | - | -
I2FE2SR: ISC [2Fe-2S] regeneration | [2Fe-1S] desulfurated iron-sulfur cluster + IscS with bound sulfur + IscU scaffold protein -> 4 H+ + IscS sulfur acceptor protein + IscU with bound [2Fe-2S] cluster | cytosol | - | - | -
ICYSDS: ISC Cysteine desulfuration | L-Cysteine + IscS sulfur acceptor protein -> L-Alanine + IscS with bound sulfur | cytosol | - | WP_092093292.1 | -
I2FE2ST: ISC [2Fe-2S] Transfer | 4 H+ + IscU with bound [2Fe-2S] cluster -> [2Fe-2S] iron-sulfur cluster + IscU scaffold protein | cytosol | - | - | -
PDXPP: Pyridoxine 5-phosphate phosphatase | H2O + Pyridoxine 5'-phosphate -> Phosphate + Pyridoxine | cytosol | 3.1.3.74 | WP_047390132.1 or WP_047392409.1 or WP_092093079.1 | -
PYDXNK: Pyridoxine kinase | ATP + Pyridoxine -> ADP + H+ + Pyridoxine 5'-phosphate | cytosol | 2.7.1.35 | - | -

Genes: WP_092091534.1, WP_092092869.1, WP_047390086.1, WP_092091465.1, WP_092092277.1, WP_092092883.1, WP_092091420.1, WP_092091925.1, WP_092092386.1, WP_092093753.1, WP_092092844.1, WP_047391526.1, WP_047391521.1, WP_092090755.1, WP_092092315.1, WP_092093260.1, WP_092092013.1, WP_092092220.1, WP_092093810.1, WP_092090742.1, WP_092090739.1, WP_092092808.1, WP_092092035.1, WP_092092291.1, WP_092090770.1, WP_047392409.1, WP_092093292.1, WP_092091149.1, WP_047393052.1, WP_092092174.1, WP_092092289.1, WP_092091645.1, WP_092091968.1, WP_092091907.1, WP_047390132.1, WP_092093079.1, WP_092091161.1, WP_092091514.1, WP_047390146.1, WP_047392318.1, WP_092090840.1